Organism: Propionibacterium freudenreichii sub freudenreichii 20271T, genome GCF_000940845.1 (Actinomycetota); 8 of 10 orthologous groups of one pathway present.

- AcoB, Pyruvate/2-oxoglutarate/acetoin dehydrogenase complex, dehydrogenase (E1) component, beta subunit (COG0022; EC 1.2.4.1): RM25_RS01020 (WP_013160143.1, 324 aa)
  N(6)-[(R)-lipoyl]-L-lysyl-[protein] + pyruvate + H(+) = N(6)-[(R)-S(8)-acetyldihydrolipoyl]-L-lysyl-[protein] + CO2
- AceF, Pyruvate/2-oxoglutarate dehydrogenase complex, dihydrolipoamide acyltransferase (E2) component (COG0508; EC 2.3.1.12): RM25_RS01025 (WP_044635899.1, 448 aa), RM25_RS05675 (WP_013160929.1, 1261 aa), RM25_RS07455 (WP_013161459.1, 589 aa)
  N(6)-[(R)-dihydrolipoyl]-L-lysyl-[protein] + acetyl-CoA = N(6)-[(R)-S(8)-acetyldihydrolipoyl]-L-lysyl-[protein] + CoA
- PorA, Pyruvate:ferredoxin oxidoreductase or related 2-oxoacid:ferredoxin oxidoreductase, alpha subunit (COG0674; EC 1.2.7.1): RM25_RS00920 (WP_044636569.1, 1197 aa), RM25_RS02430 (WP_013160457.1, 629 aa), RM25_RS03295 (WP_172664100.1, 1212 aa)
  2 oxidized [2Fe-2S]-[ferredoxin] + pyruvate + CoA = 2 reduced [2Fe-2S]-[ferredoxin] + acetyl-CoA + CO2 + H(+)
- PorB, Pyruvate:ferredoxin oxidoreductase or related 2-oxoacid:ferredoxin oxidoreductase, beta subunit (COG1013; EC 1.2.7.1): RM25_RS00920 (WP_044636569.1, 1197 aa), RM25_RS02425 (WP_013160456.1, 359 aa), RM25_RS03295 (WP_172664100.1, 1212 aa)
  2 oxidized [2Fe-2S]-[ferredoxin] + pyruvate + CoA = 2 reduced [2Fe-2S]-[ferredoxin] + acetyl-CoA + CO2 + H(+)
- PorG, Pyruvate:ferredoxin oxidoreductase or related 2-oxoacid:ferredoxin oxidoreductase, gamma subunit (COG1014; EC 1.2.7.1): RM25_RS00920 (WP_044636569.1, 1197 aa), RM25_RS02430 (WP_013160457.1, 629 aa), RM25_RS03295 (WP_172664100.1, 1212 aa)
  2 oxidized [2Fe-2S]-[ferredoxin] + pyruvate + CoA = 2 reduced [2Fe-2S]-[ferredoxin] + acetyl-CoA + CO2 + H(+)
- AcoA, TPP-dependent pyruvate or acetoin dehydrogenase subunit alpha (COG1071; EC 1.2.4.1): RM25_RS01015 (WP_044635898.1, 370 aa)
  N(6)-[(R)-lipoyl]-L-lysyl-[protein] + pyruvate + H(+) = N(6)-[(R)-S(8)-acetyldihydrolipoyl]-L-lysyl-[protein] + CO2
- PorD, Pyruvate:ferredoxin oxidoreductase or related 2-oxoacid:ferredoxin oxidoreductase, delta subunit (COG1144; EC 1.2.7.1): RM25_RS00915 (WP_044635891.1, 543 aa)
  2 oxidized [2Fe-2S]-[ferredoxin] + pyruvate + CoA = 2 reduced [2Fe-2S]-[ferredoxin] + acetyl-CoA + CO2 + H(+)
- AceE, Pyruvate dehydrogenase complex, dehydrogenase (E1) component (COG2609; EC 1.2.4.1): RM25_RS06045 (WP_013160855.1, 915 aa)
  N(6)-[(R)-lipoyl]-L-lysyl-[protein] + pyruvate + H(+) = N(6)-[(R)-S(8)-acetyldihydrolipoyl]-L-lysyl-[protein] + CO2
Not found in this genome: PflD (COG1882), PDC1 (COG3961)

Pathway or system: Pyruvate oxidation.
